# Galactose metabolism - Actinoplanes oblitus
KEGG pathway aou00052
Organism: Actinoplanes oblitus (Prokaryotes > Bacteria > Actinomycetota > Actinoplanes)
Projected from a reference pathway through KEGG orthologs, so not all of it need apply to this organism.
Class: Metabolism > Carbohydrate metabolism

## Galactose degradation, Leloir pathway, galactose => alpha-D-glucose-1P (module M00632, complete in this genome)
Step 1: D-Galactose <=> alpha-D-Galactose (R10619, EC 5.1.3.3). Catalysed by aldose 1-epimerase: ACTOB_000342, ACTOB_002180, ACTOB_005452.
Step 2: alpha-D-Galactose => alpha-D-Galactose 1-phosphate. ATP + alpha-D-Galactose <=> ADP + alpha-D-Galactose 1-phosphate (R01092, EC 2.7.1.6). Catalysed by galactokinase: galK (ACTOB_008116).
Step 3: alpha-D-Galactose 1-phosphate + UDP-glucose <=> UDP-alpha-D-galactose + D-Glucose 1-phosphate. UDP-glucose + alpha-D-Galactose 1-phosphate <=> D-Glucose 1-phosphate + UDP-alpha-D-galactose (R00955, EC 2.7.7.12). Catalysed by UDPglucose--hexose-1-phosphate uridylyltransferase: galT (ACTOB_000739), galT (ACTOB_005982).
Step 4: UDP-alpha-D-galactose <=> UDP-glucose. UDP-glucose <=> UDP-alpha-D-galactose (R00291, EC 5.1.3.2). Catalysed by UDP-glucose 4-epimerase: ACTOB_006540, galE (ACTOB_008115), ACTOB_008207, ACTOB_000442, ACTOB_003237.

## Further reactions
- D-Tagatose 6-phosphate <=> D-Tagatose 1,6-bisphosphate. D-Tagatose 6-phosphate + ATP <=> D-Tagatose 1,6-bisphosphate + ADP (R03236, EC 2.7.1.11). Catalysed by ATP-dependent phosphofructokinase / diphosphate-dependent phosphofructokinase: ACTOB_001653.
- D-Galactose => D-Galactonate. D-Galactose + Oxygen + H2O <=> D-Galactonate + Hydrogen peroxide (R01098, EC 1.1.3.9). Catalysed by galactose oxidase: ACTOB_002618.
- alpha-D-Glucose <=> alpha-D-Glucose 6-phosphate. ATP + alpha-D-Glucose <=> ADP + alpha-D-Glucose 6-phosphate (R01786, EC 2.7.1.2). Catalysed by glucokinase: ACTOB_008335, ACTOB_001640, ACTOB_005643.
- Galactan => D-Galactose. Galactan + H2O <=> D-Galactose + Galactan (R01105, EC 3.2.1.23). Catalysed by beta-galactosidase: ACTOB_007017, ACTOB_001039, ACTOB_006169.
- alpha-D-Galactosyl-(1->3)-1D-myo-inositol <=> D-Galactose + myo-Inositol. alpha-D-Galactosyl-(1->3)-1D-myo-inositol + H2O <=> myo-Inositol + D-Galactose (R01194, EC 3.2.1.22). Catalysed by alpha-galactosidase: ACTOB_007013, ACTOB_002758, ACTOB_004236.
- Raffinose => Sucrose. Raffinose + H2O <=> D-Galactose + Sucrose (R01103, EC 3.2.1.22). Catalysed by alpha-galactosidase: ACTOB_007013, ACTOB_002758, ACTOB_004236.
- Sucrose => D-Glucose + D-Fructose. Sucrose + H2O <=> D-Fructose + D-Glucose (R00801, EC 3.2.1.10, 3.2.1.20). Catalysed by oligo-1,6-glucosidase: ACTOB_007134; alpha-glucosidase: ACTOB_006671, ACTOB_007145, ACTOB_001079, ACTOB_002528, ACTOB_002581.
- Melibiose => D-Galactose + D-Glucose. Melibiose + H2O <=> D-Galactose + D-Glucose (R01101, EC 3.2.1.22). Catalysed by alpha-galactosidase: ACTOB_007013, ACTOB_002758, ACTOB_004236.
- Stachyose => D-Galactose + Raffinose. Stachyose + H2O <=> Raffinose + D-Galactose (R03634, EC 3.2.1.22). Catalysed by alpha-galactosidase: ACTOB_007013, ACTOB_002758, ACTOB_004236.
- D-Gal alpha 1->6D-Gal alpha 1->6D-Glucose => Melibiose + D-Galactose. D-Gal alpha 1->6D-Gal alpha 1->6D-Glucose + H2O <=> D-Galactose + Melibiose (R05549, EC 3.2.1.22). Catalysed by alpha-galactosidase: ACTOB_007013, ACTOB_002758, ACTOB_004236.
- D-Glucose 1-phosphate <=> UDP-glucose. UTP + D-Glucose 1-phosphate <=> Diphosphate + UDP-glucose (R00289, EC 2.7.7.9). Catalysed by UTP--glucose-1-phosphate uridylyltransferase: ACTOB_008149.
- D-Glucose 1-phosphate <=> alpha-D-Glucose 6-phosphate (R00959, EC 5.4.2.2). Catalysed by phosphoglucomutase: pgm (ACTOB_002848).
- 3-beta-D-Galactosyl-sn-glycerol <=> Glycerol + D-Galactose. 3-beta-D-Galactosyl-sn-glycerol + H2O <=> D-Galactose + Glycerol (R01104, EC 3.2.1.22). Catalysed by alpha-galactosidase: ACTOB_007013, ACTOB_002758, ACTOB_004236.
- Epimelibiose <=> D-Mannose + D-Galactose. Epimelibiose + H2O <=> D-Mannose + D-Galactose (R01329, EC 3.2.1.22). Catalysed by alpha-galactosidase: ACTOB_007013, ACTOB_002758, ACTOB_004236.
- Melibiitol <=> D-Sorbitol + D-Galactose. Melibiitol + H2O <=> D-Sorbitol + D-Galactose (R02926, EC 3.2.1.22). Catalysed by alpha-galactosidase: ACTOB_007013, ACTOB_002758, ACTOB_004236.

## Compounds on the reference map, across all species
UDP-glucose; D-Glucose; UDP-alpha-D-galactose; D-Fructose 6-phosphate; Sucrose; D-Fructose; D-Glucose 1-phosphate; Glycerone phosphate; Glycerol; D-Glyceraldehyde 3-phosphate; D-Galactose; myo-Inositol; D-Mannose; Lactose; alpha-D-Glucose; alpha-D-Galactose 1-phosphate; Raffinose; D-Glyceraldehyde; alpha-D-Glucose 6-phosphate; D-Sorbitol; D-Tagatose; D-Galactonate; alpha-D-Galactose; D-Tagatose 6-phosphate; D-Galactose 6-phosphate; N-Acetyl-D-galactosamine; 2-Dehydro-3-deoxy-D-galactonate; alpha-D-Galactosyl-(1->3)-1D-myo-inositol; 2-Dehydro-3-deoxy-6-phospho-D-galactonate; Stachyose; Galactitol; D-Galactosamine; D-Galactono-1,5-lactone; D-Galactono-1,4-lactone; UDP-alpha-D-galactofuranose; D-Tagatose 1,6-bisphosphate; Lactose 6'-phosphate; Melibiitol; Epimelibiose; 3-beta-D-Galactosyl-sn-glycerol; Melibiose; D-Gal alpha 1->6D-Gal alpha 1->6D-Glucose; Galactan; Galactitol 1-phosphate; N-Acetyl-D-galactosamine 6-phosphate; D-Galactosamine 6-phosphate

## Modules complete in this genome
- Galactose degradation, Leloir pathway, galactose => alpha-D-glucose-1P (M00632)
- UDP-Gal biosynthesis, Gal => UDP-Gal (M00554)

## Related pathways
- Glycolysis / Gluconeogenesis; Pentose phosphate pathway; Pentose and glucuronate interconversions; Fructose and mannose metabolism; Amino sugar and nucleotide sugar metabolism
